Chloroalkane and chloroalkene degradation - Hyphococcus flavus
KEGG pathway hfl00625
Organism: Hyphococcus flavus (Prokaryotes > Bacteria > Alphaproteobacteria > Hyphococcus)
Genes are placed on KEGG's reference pathway by orthology. The organism may not use every step.
Class: Metabolism > Xenobiotics biodegradation and metabolism

## Reactions
  1,2-Dichloroethane => 2-Chloroethanol. 1,2-Dichloroethane + H2O <=> 2-Chloroethanol + Hydrochloric acid (R05284, EC 3.8.1.5). Catalysed by haloalkane dehalogenase: PUV54_14275.
  Chloroacetaldehyde => Chloroacetic acid. Chloroacetaldehyde + NAD+ + H2O <=> Chloroacetic acid + NADH + H+ (R05286, EC 1.2.1.3). Catalysed by aldehyde dehydrogenase (NAD+): PUV54_09115, PUV54_09380.
  trans-1,3-Dichloropropene => trans-3-Chloro-2-propene-1-ol. trans-1,3-Dichloropropene + H2O <=> trans-3-Chloro-2-propene-1-ol + Hydrochloric acid (R05367, EC 3.8.1.5). Catalysed by haloalkane dehalogenase: PUV54_14275.
  trans-3-Chloro-2-propene-1-ol => trans-3-Chloroallyl aldehyde. trans-3-Chloro-2-propene-1-ol + NAD+ <=> trans-3-Chloroallyl aldehyde + NADH + H+ (R05233, EC 1.1.1.1). Catalysed by S-(hydroxymethyl)glutathione dehydrogenase / alcohol dehydrogenase: PUV54_15500.
  trans-3-Chloroallyl aldehyde => trans-3-Chloroacrylic acid. trans-3-Chloroallyl aldehyde + H2O <=> trans-3-Chloroacrylic acid + 2 H+ (R05237, EC 1.2.1.3). Catalysed by aldehyde dehydrogenase (NAD+): PUV54_09115, PUV54_09380.
  cis-1,3-Dichloropropene => cis-3-Chloro-2-propene-1-ol. cis-1,3-Dichloropropene + H2O <=> cis-3-Chloro-2-propene-1-ol + Hydrochloric acid (R05368, EC 3.8.1.5). Catalysed by haloalkane dehalogenase: PUV54_14275.
  cis-3-Chloro-2-propene-1-ol => cis-3-Chloroallyl aldehyde. cis-3-Chloro-2-propene-1-ol + NAD+ <=> cis-3-Chloroallyl aldehyde + NADH + H+ (R05234, EC 1.1.1.1). Catalysed by S-(hydroxymethyl)glutathione dehydrogenase / alcohol dehydrogenase: PUV54_15500.
  cis-3-Chloroallyl aldehyde => cis-3-Chloroacrylic acid. cis-3-Chloroallyl aldehyde + H2O <=> cis-3-Chloroacrylic acid + 2 H+ (R05238, EC 1.2.1.3). Catalysed by aldehyde dehydrogenase (NAD+): PUV54_09115, PUV54_09380.
